Chorismate biosynthesis in Lachnellula willkommii

Class: Metabolic intermediate biosynthesis. Proteins placed by automatic annotation (unreviewed entries).

Sub-pathway: chorismate from D-erythrose 4-phosphate and phosphoenolpyruvate
Step 1 of 7: 3-deoxy-7-phosphoheptulonate synthase (EC 2.5.1.54). Genes: aro-8 (LAWI1_G001973, A0A559MMN7)
  D-erythrose 4-phosphate + phosphoenolpyruvate + H2O = 7-phospho-2-dehydro-3-deoxy-D-arabino-heptonate + phosphate [RHEA:14717]
Step 6 of 7: 3-phosphoshikimate 1-carboxyvinyltransferase (EC 2.5.1.19); shikimate kinase (EC 2.7.1.71). Genes: LAWI1_G008920 (A0A559M624)
  3-phosphoshikimate + phosphoenolpyruvate = 5-O-(1-carboxyvinyl)-3-phosphoshikimate + phosphate [RHEA:21256]
  shikimate + ATP = 3-phosphoshikimate + ADP + H(+) [RHEA:13121]
Step 7 of 7: chorismate synthase (EC 4.2.3.5). Genes: aro-2 (LAWI1_G007641, A0A559M4X2)
  5-O-(1-carboxyvinyl)-3-phosphoshikimate = chorismate + phosphate [RHEA:21020]
